L-valine biosynthesis in Virgibacillus profundi

Class: Amino-acid biosynthesis. Proteins placed by automatic annotation (unreviewed entries).

Sub-pathway: L-valine from pyruvate
Step 1 of 4: acetolactate synthase (EC 2.2.1.6). Genes: CIL05_04065 (A0A2A2IGL0), ilvB (CIL05_04060, A0A2A2IHQ1)
  2 pyruvate + H(+) = (2S)-2-acetolactate + CO2 [RHEA:25249]
Step 2 of 4: ketol-acid reductoisomerase (NADP(+)) (EC 1.1.1.86); ketol-acid reductoisomerase [NAD(P)(+)] (EC 1.1.1.383). Genes: ilvC (CIL05_04070, A0A2A2IIB8)
  (2R)-2,3-dihydroxy-3-methylbutanoate + NADP(+) = (2S)-2-acetolactate + NADPH + H(+) [RHEA:22068]
  (2R,3R)-2,3-dihydroxy-3-methylpentanoate + NADP(+) = (S)-2-ethyl-2-hydroxy-3-oxobutanoate + NADPH + H(+) [RHEA:13493]
Step 3 of 4: dihydroxy-acid dehydratase (EC 4.2.1.9). Genes: ilvD (CIL05_04055, A0A2A2IGY1)
  (2R,3R)-2,3-dihydroxy-3-methylpentanoate = (S)-3-methyl-2-oxopentanoate + H2O [RHEA:27694]
  (2R)-2,3-dihydroxy-3-methylbutanoate = 3-methyl-2-oxobutanoate + H2O [RHEA:24809]
Step 4 of 4: branched-chain-amino-acid transaminase (EC 2.6.1.42). Genes: CIL05_04050 (A0A2A2IHV0)
  L-valine + 2-oxoglutarate = 3-methyl-2-oxobutanoate + L-glutamate [RHEA:24813]
  L-leucine + 2-oxoglutarate = 4-methyl-2-oxopentanoate + L-glutamate [RHEA:18321]
  L-isoleucine + 2-oxoglutarate = (S)-3-methyl-2-oxopentanoate + L-glutamate [RHEA:24801]
